AGORA2 Eubacterium ventriosum ATCC 27560: Vitamin B2 metabolism
Organism: Eubacterium ventriosum ATCC 27560
3 reactions and 4 genes.

reaction | equation | compartment | EC | gene rule | PMID
GTP diphosphokinase | ATP + GTP => AMP + Guanosine 3-diphosphate 5-triphosphate + H+ | cytosol | 2.7.6.5 | 411463.4.peg.1827 or 411463.4.peg.390 or 411463.4.peg.727 | -
Riboflavin Kinase | ATP + Riboflavin => ADP + FMN + H+ | cytosol | 2.7.1.26 | 411463.4.916_17_19.peg | -
FMN Adenylyltransferase | ATP + FMN + H+ => FAD + Diphosphate | cytosol | 2.7.7.2 | 411463.4.916_17_19.peg | -